Pathway: Nucleotide excision repair - Streptomyces luteireticuli
KEGG pathway slua03420
Organism: Streptomyces luteireticuli (Prokaryotes > Bacteria > Actinomycetota > Streptomyces)
Genes are placed on KEGG's reference pathway by orthology. The organism may not use every step.
Class: Genetic Information Processing > Replication and repair

Nucleotide excision repair (NER) is a mechanism to recognize and repair bulky DNA damage caused by compounds, environmental carcinogens, and exposure to UV-light. In humans hereditary defects in the NER pathway are linked to at least three diseases: xeroderma pigmentosum (XP), Cockayne syndrome (CS), and trichothiodystrophy (TTD). The repair of damaged DNA involves at least 30 polypeptides within two different sub-pathways of NER known as transcription-coupled repair (TCR-NER) and global genome repair (GGR-NER). TCR refers to the expedited repair of lesions located in the actively transcribed strand of genes by RNA polymerase II (RNAP II). In GGR-NER the first step of damage recognition involves XPC-hHR23B complex together with XPE complex (in prokaryotes, uvrAB complex). The following steps of GGR-NER and TCR-NER are similar.

Genes:
* mfd (AB8735_16420): (GenBank) transcription-repair coupling factor [K03723; EC 5.6.2.4]
* uvrA (AB8735_10485): (GenBank) excinuclease ABC subunit UvrA [K03701]
* uvrB (AB8735_10520): (GenBank) excinuclease ABC subunit UvrB [K03702]
* uvrC (AB8735_10460): (GenBank) excinuclease ABC subunit UvrC [K03703]
* pcrA (AB8735_22595): (GenBank) DNA helicase PcrA [K03657; EC 5.6.2.4]
* AB8735_24515: ATP-dependent DNA helicase [K03657; EC 5.6.2.4]
* AB8735_24535: ATP-dependent DNA helicase UvrD2 [K03657; EC 5.6.2.4]
* polA (AB8735_10570): (GenBank) DNA polymerase I [K02335; EC 2.7.7.7]
* ligA (AB8735_26320): (GenBank) NAD-dependent DNA ligase LigA [K01972; EC 6.5.1.2]
* AB8735_22040: DNA repair helicase XPB [K10843; EC 5.6.2.4]
